# RNA biosynthesis > RNA polymerase II-dependent transcription > transcription elongation > ELONGATOR transcription elongation complex > component ELP1

Organism: Allium sativum
Source: MapMan bin assignment (PLAZA 5.0)

Genes assigned to this bin (1):
- Asa3G00713

Identifier: 15.3.5.2.1
Parent bin: RNA biosynthesis > RNA polymerase II-dependent transcription > transcription elongation > ELONGATOR transcription elongation complex
